Organism: Hermanssonia centrifuga. Proteins placed by automatic annotation (unreviewed entries).

Sub-pathway: succinate from succinyl-CoA (ligase route)
Step 1 of 1: succinate--CoA ligase (ADP-forming) (EC 6.2.1.5). Genes: PHLCEN_2v10972 (A0A2R6NL89), PHLCEN_2v8791 (A0A2R6NSK7), EW026_g2547 (A0A4S4KPZ1), EW026_g370 (A0A4S4KV11)
  succinate + ATP + CoA = succinyl-CoA + ADP + phosphate [RHEA:17661]

Sub-pathway: fumarate from succinate (eukaryal route)
Step 1 of 1: succinate dehydrogenase (EC 1.3.5.1). Genes: PHLCEN_2v6149 (A0A2R6P0B3), PHLCEN_2v5537 (A0A2R6P251), EW026_g6420 (A0A4S4KB24), EW026_g3522 (A0A4S4KPJ4)
  a quinone + succinate = fumarate + a quinol [RHEA:40523]

Pathway: tricarboxylic acid cycle (carbohydrate metabolism) in Hermanssonia centrifuga.
